S-adenosyl-L-methionine biosynthesis in Thermoflavimicrobium dichotomicum

Class: Amino-acid biosynthesis. Proteins placed by automatic annotation (unreviewed entries).

Sub-pathway: S-adenosyl-L-methionine from L-methionine
Step 1 of 1: methionine adenosyltransferase (EC 2.5.1.6). Genes: metK (SAMN05421852_101251, A0A1I3JY98)
  L-methionine + ATP + H2O = S-adenosyl-L-methionine + phosphate + diphosphate [RHEA:21080]
